# Butanoate metabolism - Nothoprocta perdicaria (Chilean tinamou)
KEGG pathway npd00650
Organism: Nothoprocta perdicaria (Chilean tinamou) (Eukaryotes > Animals > Birds > Palaeognathae)
The steps and any description are KEGG's general ones. This genome's genes are matched to them by orthology.
Class: Metabolism > Carbohydrate metabolism

GABA (gamma-Aminobutyrate) shunt (module M00027, complete in this genome)
1. L-Glutamate => 4-Aminobutanoate. L-Glutamate <=> 4-Aminobutanoate + CO2 (R00261, EC 4.1.1.15). Catalysed by glutamate decarboxylase: GAD2 (112952028), GAD1 (112952859).
2. 4-Aminobutanoate <=> Succinate semialdehyde. 4-Aminobutanoate + 2-Oxoglutarate <=> Succinate semialdehyde + L-Glutamate (R01648, EC 2.6.1.19). Catalysed by 4-aminobutyrate aminotransferase / (S)-3-amino-2-methylpropionate transaminase: ABAT (112955708).
3. Succinate semialdehyde => Succinate. Succinate semialdehyde + NAD+ + H2O <=> Succinate + NADH + H+ (R00713, EC 1.2.1.24). Catalysed by succinate-semialdehyde dehydrogenase: ALDH5A1 (112943662).

Ketone body biosynthesis, acetyl-CoA => acetoacetate/3-hydroxybutyrate/acetone (module M00088, partly present)
1. Acetyl-CoA <=> Acetoacetyl-CoA. 2 Acetyl-CoA <=> CoA + Acetoacetyl-CoA (R00238, EC 2.3.1.9). Catalysed by acetyl-CoA C-acetyltransferase: ACAT1 (112943766), ACAT2 (112951966).
2. Acetoacetyl-CoA + Acetyl-CoA => (S)-3-Hydroxy-3-methylglutaryl-CoA. (S)-3-Hydroxy-3-methylglutaryl-CoA + CoA <=> Acetyl-CoA + H2O + Acetoacetyl-CoA (R01978, EC 2.3.3.10). Catalysed by hydroxymethylglutaryl-CoA synthase: HMGCS2 (112951134), HMGCS1 (112945913).
3. (S)-3-Hydroxy-3-methylglutaryl-CoA => Acetoacetate + Acetyl-CoA. (S)-3-Hydroxy-3-methylglutaryl-CoA <=> Acetyl-CoA + Acetoacetate (R01360, EC 4.1.3.4). Catalysed by hydroxymethylglutaryl-CoA lyase: HMGCLL1 (112943151), HMGCL (112950775).
4. Acetoacetate <=> (R)-3-Hydroxybutanoate. (R)-3-Hydroxybutanoate + NAD+ <=> Acetoacetate + NADH + H+ (R01361, EC 1.1.1.30). Catalysed by 3-hydroxybutyrate dehydrogenase: 112947449, 112947462.
5. From the product of step 3: Acetoacetate => Acetone. Reaction R01366. No gene is listed for this step.

Further reactions
Acetoacetate <=> Acetoacetyl-CoA. Succinyl-CoA + Acetoacetate <=> Succinate + Acetoacetyl-CoA (R00410, EC 2.8.3.5). Catalysed by 3-oxoacid CoA-transferase: OXCT1 (112945970).
Acetoacetate => Acetoacetyl-CoA. ATP + Acetoacetate + CoA <=> AMP + Diphosphate + Acetoacetyl-CoA (R01357, EC 6.2.1.16). Catalysed by acetoacetyl-CoA synthetase: AACS (112945958).
Butanoyl-CoA => Crotonoyl-CoA. Butanoyl-CoA + FAD <=> FADH2 + Crotonoyl-CoA (R01175, EC 1.3.8.1). Catalysed by butyryl-CoA dehydrogenase: ACADS (112945779).
Butanoic acid => Butanoyl-CoA. ATP + Butanoic acid + CoA <=> AMP + Diphosphate + Butanoyl-CoA (R01176, EC 6.2.1.2). Catalysed by medium-chain acyl-CoA synthetase: 112959941, 112959990, 112959993, 112960044.
Crotonoyl-CoA <=> (S)-3-Hydroxybutanoyl-CoA. (S)-3-Hydroxybutanoyl-CoA <=> Crotonoyl-CoA + H2O (R03026, EC 4.2.1.17). Catalysed by enoyl-CoA hydratase: ECHS1 (112948446); enoyl-CoA hydratase / 3-hydroxyacyl-CoA dehydrogenase / 3,2-trans-enoyl-CoA isomerase: EHHADH (112946774); enoyl-CoA hydratase / long-chain 3-hydroxyacyl-CoA dehydrogenase: HADHA (112956290).
(S)-3-Hydroxybutanoyl-CoA <=> Acetoacetyl-CoA. (S)-3-Hydroxybutanoyl-CoA + NAD+ <=> Acetoacetyl-CoA + NADH + H+ (R01975, EC 1.1.1.35). Catalysed by 3-hydroxyacyl-CoA dehydrogenase: HADH (112957319); enoyl-CoA hydratase / 3-hydroxyacyl-CoA dehydrogenase / 3,2-trans-enoyl-CoA isomerase: EHHADH.
2-Oxoglutarate => 2-Hydroxyglutarate. 2-Hydroxyglutarate + FAD <=> 2-Oxoglutarate + FADH2 (R03534, EC 1.1.99.2). Catalysed by 2-hydroxyglutarate dehydrogenase: L2HGDH (112957761).

Compounds on the reference map, across all species
Pyruvate; Acetyl-CoA; L-Glutamate; 2-Oxoglutarate; Succinate; Succinyl-CoA; Fumarate; Methanol; Butanoyl-CoA; Acetoacetate; Acetone; Succinate semialdehyde; Butanoic acid; Acetoacetyl-CoA; 4-Aminobutanoate; (S)-3-Hydroxy-3-methylglutaryl-CoA; (R)-Malate; Diacetyl; (R)-Acetoin; Crotonoyl-CoA; 4-Hydroxybutanoic acid; (R)-3-Hydroxybutanoate; (S)-3-Hydroxybutanoyl-CoA; Maleic acid; Butanal; (S)-Acetoin; Propan-2-ol; Vinylacetyl-CoA; Glutaconyl-1-CoA; Butanoylphosphate; 2-Hydroxyglutarate; (R,R)-Butane-2,3-diol; (S,S)-Butane-2,3-diol; 2-Hydroxyglutaryl-CoA; (R)-3-Hydroxybutanoyl-CoA; (R)-3-((R)-3-Hydroxybutanoyloxy)butanoate; (S)-2-Acetolactate; 1-Butanol; Poly-beta-hydroxybutyrate; 3-Butynoate; 3-Butyn-1-al; 3-Butyn-1-ol; 4-Hydroxybutyryl-CoA; Methyl acetate; meso-2,3-Butanediol; Propane; Butane

Modules complete in this genome
GABA (gamma-Aminobutyrate) shunt (M00027)

Related pathways
Glycolysis / Gluconeogenesis; Citrate cycle (TCA cycle); Alanine, aspartate and glutamate metabolism; Arginine and proline metabolism; Pyruvate metabolism; Vitamin B6 metabolism
